A KEGG organism pathway
Organism: Dyella caseinilytica (Prokaryotes > Bacteria > other Gammaproteobacteria > Dyella)
Projected from a reference pathway through KEGG orthologs, so not all of it need apply to this organism.

## Genes
  secY (ISN74_14335): preprotein translocase subunit SecY [K03076]
  secE (ISN74_14500): preprotein translocase subunit SecE [K03073]
  secG (ISN74_08235): preprotein translocase subunit SecG [K03075]
  secD (ISN74_04165): protein translocase subunit SecD [K03072]
  secF (ISN74_04170): protein translocase subunit SecF [K03074]
  yajC (ISN74_04160): preprotein translocase subunit YajC [K03210]
  ISN74_07170: membrane protein insertase YidC [K03217]
  yidC (ISN74_20545): membrane protein insertase YidC [K03217]
  secA (ISN74_02445): preprotein translocase subunit SecA [K03070; EC 7.4.2.8]
  secB (ISN74_01030): protein-export chaperone SecB [K03071]
  ffh (ISN74_04760): signal recognition particle protein [K03106; EC 3.6.5.4]
  ffs (ISN74_06805): signal recognition particle sRNA small type [K01983]
  ftsY (ISN74_14735): signal recognition particle-docking protein FtsY [K03110]
  tatA (ISN74_17770): Sec-independent protein translocase subunit TatA [K03116]
  tatB (ISN74_17765): twin-arginine translocase subunit TatB [K03117]
  tatC (ISN74_17760): twin-arginine translocase subunit TatC [K03118]
  lepB (ISN74_07330): signal peptidase I [K03100; EC 3.4.21.89]
  lepB (ISN74_07425): signal peptidase I [K03100; EC 3.4.21.89]
  lspA (ISN74_06385): signal peptidase II [K03101; EC 3.4.23.36]

This pathway is Protein export - Dyella caseinilytica.
KEGG pathway dcs03060
Class: Genetic Information Processing > Folding, sorting and degradation

The protein export is the active transport of proteins from the cytoplasm to the exterior of the cell, or to the periplasmic compartment in Gram-negative bacteria. The sec dependent pathway is the general protein export system that transports newly synthesized proteins into or across the cell membrane. The translocation channel is formed from a conserved trimeric membrane protein complex, called the Sec61/SecY complex. The twin-arginine translocation (Tat) pathway is another protein transport system that transports folded proteins in bacteria, archaea, and chloroplasts. Many Tat systems comprise three functionally different membrane proteins, TatA, TatB, and TatC, but TatA and TatE seem to have overlapping functions, with TatA having by far the more important role.
